Fos
Organism: Rattus norvegicus (translated from human by orthology)
Identifier: P12841
Protein name: Protein c-Fos

Regulation collected from pathway and interaction resources:
1. Jun (Transcription factor Jun) activates Fos [BioGRID, CancerCellMap, Cui2007, DIP, HINT, HPRD, InnateDB, IntAct, KEGG, Lit-BM-17, Macrophage, NetPath, SPIKE, Wang; PMID 11053448, 15718494, 16008525, 17440114, 18848838, 22719067, 22940826, 34671206, 7816143, 10779323, 9732876, 18172215, 10488148, 11090181, 15319445, 15994313, 16714286, 16928824, 18619508, 18641343, 20102225, 20195357, 21199371, 21675959, 23602568, 24029232, 25132599, 26496610, 31182485, 33961781, 8380166, 8440710, 8617242, 8816797, 8816798, 9160889, 9510247, 9872330, 15867431, 16055710, 1631061, 16511568, 9346889, 18535250, 20511396, 20936779, 23661758, 31515488, 11431474, 20410304, 20498278, 25609649, 26186194, 8397339]
2. Mapk1 activates Fos [ACSN, Cui2007, ELM, HPRD, HPRD-phos, KEGG, KEGG-MEDICUS, Kinexus, NCI-PID, PhosphoNetworks, PhosphoPoint, PhosphoSite, SIGNOR, TCRcuration, Wang, dbPTM, iPTMnet, phosphoELM; PMID 11274345, 12697810, 12738796, 15187187, 15547943, 16393692, 17052211, 17255949, 17439715, 18039929, 18775330, 19541618, 19565474, 20506250, 8226933, 8388392, 8545107, 9604935, 12134156, 21098038, 12972619, 18452278, 20068231, 7816602, 8248197, 16055710, 15084594, 17722974, 23109003, 7588633]
3. Mapk3 (Mitogen-activated protein kinase 3) activates Fos [ACSN, BEL-Large-Corpus, ELM, HPRD, KEGG-MEDICUS, Kinexus, NCI-PID, PhosphoNetworks, PhosphoSite, SIGNOR, TCRcuration, Wang, dbPTM, iPTMnet, phosphoELM; PMID 11274345, 12697810, 12738796, 15187187, 15547943, 16393692, 17052211, 17255949, 17439715, 18039929, 18775330, 19541618, 19565474, 20506250, 8226933, 8388392, 8545107, 9604935, 12134156, 21098038, 12972619, 7816602, 16055710, 17018293, 26725323, 15084594, 17722974, 23109003, 7588633]
4. A6KRD4 acts on Fos [ACSN, HPRD, PhosphoSite, phosphoELM; PMID 11274345, 12697810, 12738796, 15187187, 15547943, 16393692, 17052211, 17255949, 17439715, 18039929, 19541618, 19565474, 20506250, 8545107]
5. Mapk6 (Mitogen-activated protein kinase 6) acts on Fos [ACSN, HPRD, PhosphoSite, phosphoELM; PMID 11274345, 12697810, 12738796, 15187187, 15547943, 16393692, 17052211, 17255949, 17439715, 18039929, 19541618, 19565474, 20506250, 8545107]
6. Rps6ka1 activates Fos [ACSN, HPRD, HPRD-phos, PhosphoPoint, PhosphoSite, SIGNOR, SignaLink3, iPTMnet, phosphoELM; PMID 15187187, 15239952, 16286006, 16393692, 21233202, 1545828, 18452278, 20068231, 8248197, 9920881, 16055710, 18988627, 23331499, 7601337]
7. Rps6ka3 activates Fos [ACSN, Cui2007, HPRD, Kinexus, NetworKIN, PhosphoNetworks, PhosphoPoint, PhosphoSite, REACH, Wang, phosphoELM; PMID 15187187, 15239952, 16286006, 16393692, 21233202, 12134156, 1545828, 15719069, 17570479, 8248197, 9920881, 23936765]
8. Rps6ka4 activates Fos [ACSN, HPRD, PhosphoPoint, PhosphoSite, SIGNOR, SPIKE, SignaLink3, iPTMnet, phosphoELM; PMID 15187187, 15239952, 16286006, 16393692, 21233202, 9792677, 16055710, 22187936, 8248197, 23331499]
9. Rps6ka2 acts on Fos [ACSN, HPRD, PhosphoPoint, PhosphoSite, phosphoELM; PMID 15187187, 15239952, 16286006, 16393692, 21233202, 1545828, 8248197, 9920881, 11585927]
10. A6JXQ0 acts on Fos [ACSN, HINT, NetPath, Wang; PMID 11030334, 11402342, 15657420, 18078995, 18299389, 18172215, 9510247, 8397339]
11. Prkaca activates Fos [HPRD, HPRD-phos, KEGG, PhosphoPoint, PhosphoSite, SIGNOR, iPTMnet, phosphoELM; PMID 1545828, 18452278, 20068231, 8248197, 9920881]
12. Rps6ka5 acts on Fos [ACSN, HPRD, PhosphoSite, phosphoELM; PMID 15187187, 15239952, 16286006, 16393692, 21233202]
13. Rps6ka6 acts on Fos [ACSN, HPRD, PhosphoSite, phosphoELM; PMID 15187187, 15239952, 16286006, 16393692, 21233202]
14. Ube2i (SUMO-conjugating enzyme UBC9) inhibits Fos [BioGRID, HINT, SIGNOR; PMID 16236267, 16055710, 17709345, 16055711]
15. A0A8I6APA0 activates Fos [HINT, HPRD, KEGG, Lit-BM-17; PMID 10847592, 18511550, 9642216]
16. Rela activates Fos [HINT, HPRD, SPIKE, Wang; PMID 10488148, 18172215, 16189514]
17. Smad4 (SMAD family member 4) activates Fos [CancerCellMap, NetPath, SignaLink3, Wang; PMID 9732876, 10942775, 23331499]
18. Csnk2a2 acts on Fos [HPRD, PhosphoPoint, SPIKE; PMID 9685505, 16189514]
19. Elavl1 (ELAV-like protein 1) activates Fos [SPIKE; PMID 12963828, 18519672]
20. Ephb2 activates Fos [HPRD, KEGG, PhosphoPoint; PMID 12972619, 7816602]
21. Src (Proto-oncogene tyrosine-protein kinase Src) activates Fos [KEGG, PhosphoSite; PMID 17160021, 22105363]
22. Taf1 acts on Fos [HPRD, PhosphoPoint, SPIKE; PMID 8065335, 16713569]
23. A0A8I5ZPN3 acts on Fos [PhosphoSite; PMID 12972619]
24. A0A8I6ASJ8 activates Fos [HPRD, Wang; PMID 7540136]
25. A6IW61 acts on Fos [PhosphoSite, iPTMnet; PMID 19285436]
26. A6JJR8 activates Fos [KEGG, KEGG-MEDICUS, SPIKE, Wang; PMID 18253836]
27. Apex1 (DNA repair nuclease/redox regulator APEX1) activates Fos [SPIKE; PMID 19180539]
28. Cops5 activates Fos [SPIKE; PMID 19180539]
29. Csde1 (Cold shock domain-containing protein E1) inhibits Fos [SIGNOR; PMID 15314026]
30. Csnk2a1 (Casein kinase II subunit alpha) acts on Fos [HPRD, Lit-BM-17, PhosphoPoint; PMID 9685505]
31. D4A0S1 activates Fos [SPIKE; PMID 17360647]
32. D4A5V8 activates (majority of sources) or inhibits Fos [Cui2007, HPRD, KEGG-MEDICUS, NetworKIN, PhosphoSite, Wang, phosphoELM; PMID 17570479]
33. Egfr acts on Fos [BioGRID, PhosphoPoint; PMID 31444232]
34. Elk1 (ETS domain-containing protein Elk-1) activates Fos [Cui2007, HPRD, Wang; PMID 7540136]
35. Foxm1 activates Fos [SPIKE, Wang; PMID 16965535]
36. Map3k7 (Mitogen-activated protein kinase kinase kinase 7) acts on Fos [HPRD, PhosphoPoint; PMID 11397816]
37. Mapk7 acts on Fos [HPRD, PhosphoSite, Sparser, iPTMnet, phosphoELM; PMID 17018293]
38. Nfkb1 activates Fos [HPRD, Wang; PMID 9468519]
39. Prkca activates Fos [KEGG, NetworKIN; PMID 17570479]
40. Usf2 activates Fos [HPRD, Wang; PMID 1589769]
41. Signalling regulators without a cited paper, each activates Fos: A0A023IKG5, A0A0G2JTJ4, A0A0G2K505, A0A7U3L4H9, A0A7U3L5J8, A0A8I5ZPS7, A0A8I5ZQ79, A0A8I6A2F9, A6HDP1, A6HJ62, A6HPY1, A6HTX4, A6HYH3, A6JIQ4, A6K649, A6KSF8, Adcyap1, Btk, Cd247, Cd3d, Cd3e, Cd3g, D4AAV5, Erbb2, Fgf1, Fgf10, Fgf11, Fgf13, Fgf14, Fgf16, Fgf17, Fgf18, Fgf2, Fgf20, Fgf21, Fgf23, Fgf4, Fgf8, Fgf9, Fgfr1, Fgfr2, Fgfr3, Fgfr4, Hnrnpr, Hnrnpr-ps2, Il12rb1, Il12rb2, Ilk, Jak2, Lpar1, Lpar3, Rhoa, Sdc2, Stat5b, Tgfa, Tnfrsf11a, Tyk2 [Wang]; A6JJS2, Mapk11, Mapk12 [KEGG-MEDICUS, Wang]; Akt1, Akt3 [KEGG-MEDICUS]; Creb1, Kcnip2, Map2k1 [Cui2007, Wang]; Mapk8 [Cui2007, HPRD, KEGG, KEGG-MEDICUS, PhosphoSite, Wang, phosphoELM]; Rps6kb1 [KEGG]
42. Signalling regulators without a cited paper, each inhibits Fos: A0A8I6GIE3, A6J6S3, A6KC47, Fcer1a, Hoxa7, Irf9, Lyn, Ms4a2, Notch1, Ppp3ca, Ppp3cb, Ppp3r1 [Wang]; Itga1 [Cui2007, Wang]
43. Signalling regulators without a cited paper, each acts on Fos: Mapk15, Nlk, Nlkl1, Rskr [HPRD, PhosphoSite, phosphoELM]; Ntrk3 [PhosphoPoint]
44. Fos (Protein c-Fos) represses transcription of Fos [ExTRI, FANTOM4, PAZAR, TRRUST, DoRothEA confidence A; PMID 10050039, 10082538, 10319324, 10381381, 10891373, 11145955, 11389180, 11557580, 11701448, 11850800, 11950097, 12137955, 12506135, 12510024, 12658630, 1431315, 15123357, 16242410, 1668889, 16785536, 17182846, 1722028, 1822246, 18502516, 18557893, 18725523, 18757399, 1900040, 1903195, 1915270, 19196971, 1922053, 1944274, 19581295, 20682780, 2104799, 2110922, 2119495, 21655091, 21692876, 21914770, 21920361, 23562910, 24220339, 2498646, 2498806, 2511006, 2513130, 2850250, 3355549, 7857636, 7935406, 7942278, 8031467, 8114761, 8230424, 8348687, 8468462, 8589450, 8593588, 8681975, 8793851, 8810350, 8816505, 8846788, 8874187, 8890955, 8939609, 8970980, 9000503, 9019156, 9159206, 9368758, 9413158, 9452499, 9515031, 9813041, 9822695, 9858538]
45. A6JIQ4 induces transcription of Fos [DoRothEA-A, ENCODE-proximal, ExTRI, FANTOM4, GEREDB, HTRI, HTRIdb, JASPAR, KEGG, KEGG-MEDICUS, NTNU.Curated, PAZAR, ReMap, TRRUST, DoRothEA confidence A; PMID 10319327, 10330504, 10369679, 10642500, 10742173, 10777594, 10961986, 11846562, 11862715, 12231642, 12242287, 12760745, 14693367, 1630900, 17182846, 17938209, 18557893, 1902475, 19173292, 19581295, 2104799, 2200737, 2493627, 2511007, 7588632, 7854423, 7910456, 8007980, 8164681, 8262053, 8413226, 8423791, 8764983, 8864058, 8986626, 9032300, 9111305, 9271374, 9315625, 9349499, 9545312, 9571041, 9690619, 9734357]
46. Elk1 (ETS domain-containing protein Elk-1) induces transcription of Fos [DoRothEA-reviews, ExTRI, FANTOM4, KEGG, NTNU.Curated, ReMap, RegNetwork, TRED, TRRUST, DoRothEA confidence A; PMID 11313879, 11557580, 11846562, 11850800, 12054430, 12231642, 15607527, 15746191, 16337472, 18374651, 18434015, 18557893, 19581295, 20682780, 20694674, 21655091, 21914770, 7890710, 7958835, 8007980, 8164681, 8548291, 8764983, 8846788, 8986626, 9111305, 9142901, 9315625, 9885561]
47. Jun (Transcription factor Jun) induces transcription of Fos [ARACNe-GTEx, DoRothEA-A, ExTRI, GEREDB, NTNU.Curated, PAZAR, RegNetwork, TRED, DoRothEA confidence A; PMID 10521486, 10858536, 11950097, 12231642, 12392213, 12760745, 1380150, 14561487, 14684847, 15467742, 1900040, 19255142, 1944274, 23562910, 2498806, 2511006, 2513130, 8597411, 8617996, 8934539, 9217081, 9571041, 9819441, 9867253]
48. Creb1 (Cyclic AMP-responsive element-binding protein 1) induces transcription of Fos [DoRothEA-A, ExTRI, FANTOM4, GEREDB, KEGG, NTNU.Curated, PAZAR, Pavlidis2021, RegNetwork, SIGNOR, TRED, TRRUST, DoRothEA confidence A; PMID 11739600, 12137955, 12231642, 12432566, 12760745, 12773552, 15607527, 16785536, 17668895, 18172855, 18180320, 1840296, 18502516, 20551291, 7494244, 7769693, 9118940, 9473689, 9571041]
49. Tp53 (Cellular tumor antigen p53) represses transcription of Fos [ExTRI, FANTOM4, GEREDB, KEGG, NTNU.Curated, RegNetwork, TRED, DoRothEA confidence A; PMID 10082525, 10214938, 10529369, 12173040, 1508692, 17174366, 1946467, 8604347, 8649776, 8668332]
50. A0A8I6ASJ8 induces transcription of Fos [ENCODE-proximal, ExTRI, FANTOM4, GEREDB, KEGG, NTNU.Curated, ReMap, RegNetwork, TRED, TRRUST, DoRothEA confidence A; PMID 11846562, 20637912, 23063436, 8764983, 8986626, 9111305, 9130707, 9734357]
51. Gtf2i induces transcription of Fos [ExTRI, SIGNOR; PMID 10082538, 11313464, 11934902, 12082086, 16611241, 19097122, 9584171]
52. Yy1 represses transcription of Fos [ExTRI, FANTOM4, GEREDB, NTNU.Curated, Pavlidis2021, DoRothEA confidence D; PMID 10082538, 1508214, 7494244, 7565750, 7769693, 8276234, 8423791]
53. Esr1 induces transcription of Fos [DoRothEA-A, ExTRI, HTRIdb, NTNU.Curated, PAZAR, RegNetwork, TRED, TRRUST, DoRothEA confidence A; PMID 10037443, 11726205, 18414489, 21813366, 8114761, 9528985]
54. Nr3c1 represses transcription of Fos [ExTRI, GEREDB, NTNU.Curated; PMID 1314076, 16850320, 8036015, 8733011, 8890955, 9804760]
55. Cebpb (CCAAT/enhancer-binding protein beta) induces transcription of Fos [ExTRI, FANTOM4, NTNU.Curated, RegNetwork, TRED, DoRothEA confidence A; PMID 10531366, 12773552, 15860545, 18180320, 21292824]
56. A6IFX9 represses transcription of Fos [DoRothEA-A, ExTRI, FANTOM4, HTRI, HTRIdb, NTNU.Curated, RegNetwork, TRED, DoRothEA confidence A; PMID 15548518, 15684718, 23063436, 7958835]
57. A6KCI3 induces transcription of Fos [ExTRI, GEREDB, NTNU.Curated, RegNetwork, TRED, DoRothEA confidence D; PMID 15686494, 19581295, 7494244, 7769693]
58. Crem represses transcription of Fos [ExTRI, FANTOM4, IntAct, TRRUST, DoRothEA confidence A; PMID 15322221, 17056544, 17185632, 21757709]
59. Egr1 induces transcription of Fos [ARACNe-GTEx, ExTRI, GOA, PAZAR, DoRothEA confidence D; PMID 22514307, 22903616, 8336701, 9813041]
60. Ets1 induces transcription of Fos [DoRothEA-A, KEGG, NTNU.Curated, PAZAR, RegNetwork, SIGNOR, TFactS, TRED, TRRD, DoRothEA confidence A; PMID 1722028, 8262053, 9349499]
61. Nkx3-1 represses transcription of Fos [ExTRI, TRRUST, DoRothEA confidence D; PMID 12173040, 22179513, 9632751]
62. Sp1 (Transcription factor Sp1) induces transcription of Fos [DoRothEA-A, ExTRI, FANTOM4, HTRI, HTRIdb, TFactS, TRRD, TRRUST, DoRothEA confidence A; PMID 10082538, 17626239, 9528985]
63. A6HB98 induces transcription of Fos [DoRothEA-A, GEREDB, HTRI, HTRIdb, TRRUST, DoRothEA confidence A; PMID 10478842, 14973392]
64. A6HJ62 induces transcription of Fos [ExTRI, NTNU.Curated; PMID 10512880, 9885561]
65. Esr2 represses transcription of Fos [GEREDB, RegNetwork, TRED, TRRUST, DoRothEA confidence A; PMID 10037443, 20155458]
66. Fosb (Protein FosB) represses transcription of Fos [ARACNe-GTEx, ExTRI, KEGG, NTNU.Curated, DoRothEA confidence D; PMID 1648531, 1900040]
67. Hsf1 induces transcription of Fos [ExTRI, NTNU.Curated; PMID 11026560, 9341107]
68. Mecom induces transcription of Fos [GEREDB, NTNU.Curated; PMID 15156182, 7929053]
69. Rb1 (Retinoblastoma-associated protein) represses transcription of Fos [TRRUST; PMID 1909121, 7680889]
70. Runx1 induces transcription of Fos [ExTRI, NTNU.Curated, PAZAR, DoRothEA confidence D; PMID 10100620, 15156182]
71. A0A0G2JYE6 induces transcription of Fos [ExTRI, NTNU.Curated; PMID 10395798]
72. A6HJD2 induces transcription of Fos [TRRUST; PMID 11313879]
73. A6IAS8 represses transcription of Fos [ExTRI, GEREDB, NTNU.Curated; PMID 9396630]
74. A6JNT8 represses transcription of Fos [ENCODE-proximal, NTNU.Curated, TRRUST; PMID 10082538]
75. A6KI36 induces transcription of Fos [TRRUST; PMID 19329434]
76. Aire induces transcription of Fos [ExTRI, NTNU.Curated; PMID 11026560]
77. Arhgap35 (Rho GTPase-activating protein 35) induces transcription of Fos [ExTRI, NTNU.Curated; PMID 10544264]
78. Arnt represses transcription of Fos [SIGNOR, TRRUST, DoRothEA confidence D; PMID 21544813]
79. Atf6 (Cyclic AMP-dependent transcription factor ATF-6 alpha) induces transcription of Fos [ExTRI, NTNU.Curated; PMID 9271374]
80. Dach1 represses transcription of Fos [NTNU.Curated, TRRUST, DoRothEA confidence D; PMID 17182846]
81. Hdac1 (Histone deacetylase 1) represses transcription of Fos [KEGG, TRRUST; PMID 17056544]
82. Hsf2 induces transcription of Fos [ExTRI, NTNU.Curated, TRRUST, DoRothEA confidence D; PMID 17915561]
83. Id1 (DNA-binding protein inhibitor ID-1) represses transcription of Fos [ExTRI, NTNU.Curated; PMID 10319327]
84. M0R8S8 regulates transcription of Fos [TRRUST; PMID 17938209]
85. Mef2c induces transcription of Fos [NTNU.Curated; PMID 11846562]
86. Mitf induces transcription of Fos [ExTRI, PAZAR, TRRUST, DoRothEA confidence A; PMID 14737107]
87. Myod1 represses transcription of Fos [ExTRI, NTNU.Curated; PMID 8386804]
88. Myog represses transcription of Fos [ExTRI, NTNU.Curated; PMID 7698311]
89. Nf1 induces transcription of Fos [TRRUST; PMID 9562250]
90. Nfatc3 (Nuclear factor of activated T-cells, cytoplasmic 3) induces transcription of Fos [NTNU.Curated; PMID 22446101]
91. Nfic induces transcription of Fos [ExTRI, NTNU.Curated, RegNetwork, TRED, DoRothEA confidence D; PMID 18374651]
92. Nfyb induces transcription of Fos [TRRUST, DoRothEA confidence D; PMID 23595228]
93. Nfyc (Nuclear transcription factor Y subunit gamma) induces transcription of Fos [TRRUST, DoRothEA confidence D; PMID 23595228]
94. Nr1h3 induces transcription of Fos [NTNU.Curated; PMID 23657115]
95. Pou1f1 (Pituitary-specific positive transcription factor 1) induces transcription of Fos [ExTRI, NTNU.Curated; PMID 10319324]
96. Prdm1 represses transcription of Fos [ExTRI, NTNU.Curated; PMID 18725523]
97. Rbmx (RNA-binding motif protein, X chromosome) represses transcription of Fos [TRRUST; PMID 16707624]
98. Rela induces transcription of Fos [ExTRI, NTNU.Curated; PMID 15155743]
99. Rlf induces transcription of Fos [ExTRI, NTNU.Curated; PMID 9362489]
100. Sox9 (Transcription factor SOX-9) represses transcription of Fos [Pavlidis2021; PMID 26525672]
101. Tbp induces transcription of Fos [ExTRI, NTNU.Curated, TRRUST, DoRothEA confidence D; PMID 15767669]
102. Tbpl1 represses transcription of Fos [ExTRI, NTNU.Curated; PMID 15767669]
103. Tox3 induces transcription of Fos [ExTRI, NTNU.Curated; PMID 19196971]
104. Twist1 induces transcription of Fos [IntAct, SIGNOR, TRRUST, DoRothEA confidence A; PMID 19051271]
105. Twist2 (Twist-related protein 2) induces transcription of Fos [SIGNOR, TRRUST, DoRothEA confidence D; PMID 19051271]
106. Zbtb7a represses transcription of Fos [GEREDB, TRRUST, DoRothEA confidence D; PMID 17189472]
107. Zscan26 represses transcription of Fos [ExTRI, NTNU.Curated; PMID 1569959]
108. Transcription factors without a cited paper, each regulates transcription of Fos: Atf2 [IntAct, KEGG, RegNetwork, TRED, DoRothEA confidence A]; D4A0S1, Foxm1 [TFe, DoRothEA confidence A]; Ets2 [KEGG, RegNetwork, TRED, DoRothEA confidence A]; Fli1 [FANTOM4, RegNetwork, TRED, DoRothEA confidence A]; Gata3 [KEGG, PAZAR, DoRothEA confidence D]; Spi1 [KEGG, PAZAR, DoRothEA confidence A]
109. Phosphorylation at Tyr10 by Src [PhosphoSite]
110. Phosphorylation at Tyr30 by Src [PhosphoSite]
111. Phosphorylation at Ser32 by Mapk7 [PhosphoSite, Sparser; PMID 17018293]
112. Phosphorylation at Thr232 by Mapk3 [HPRD, KEA, NCI-PID, PhosphoSite, SIGNOR, phosphoELM; PMID 7816602, 12972619]; Mapk1 [HPRD, KEA, NCI-PID, PhosphoNetworks, PhosphoSite, SIGNOR, phosphoELM; PMID 7816602, 12972619]; Mapk1 [SIGNOR; PMID 7816602]; Mapk7 [HPRD, PhosphoSite, Sparser, phosphoELM; PMID 17018293]; Frk [PhosphoSite]
113. Sumoylation at Lys265 by Uba2 [SIGNOR; PMID 16055711]; Sae1 [SIGNOR; PMID 16055711]; Ube2i [SIGNOR; PMID 16055711]
114. Phosphorylation at Ser308 by A6IW61 [PhosphoSite]
115. Phosphorylation at Thr325 by Mapk3 [BEL-Large-Corpus, HPRD, KEA, NCI-PID, PhosphoNetworks, PhosphoSite, SIGNOR, dbPTM, phosphoELM; PMID 12134156, 12972619, 16055710]; Mapk1 [HPRD, KEA, NCI-PID, PhosphoNetworks, PhosphoSite, SIGNOR, dbPTM, phosphoELM; PMID 12972619, 12134156, 16055710]; Mapk1 [PhosphoSite, SIGNOR; PMID 12972619, 16055710]; A0A8I5ZPN3 [KEA; PMID 12972619]
116. Phosphorylation at Thr331 by Mapk3 [BEL-Large-Corpus, HPRD, KEA, NCI-PID, PhosphoNetworks, PhosphoSite, SIGNOR, dbPTM, phosphoELM; PMID 12134156, 12972619, 16055710]; Mapk1 [HPRD, KEA, NCI-PID, PhosphoNetworks, PhosphoSite, SIGNOR, dbPTM, phosphoELM; PMID 12972619, 12134156, 16055710]; Mapk1 [PhosphoSite, SIGNOR; PMID 12972619, 16055710]; A0A8I5ZPN3 [KEA; PMID 12972619]
117. Phosphorylation at Ser362 by Rps6ka3 [HPRD, KEA, PhosphoNetworks, PhosphoSite, REACH, phosphoELM; PMID 1545828, 15719069, 17570479, 8248197, 9920881, 23936765]; Prkaca [HPRD, KEA, PhosphoSite, SIGNOR, phosphoELM; PMID 1545828, 18452278, 20068231, 8248197, 9920881]; Rps6ka1 [HPRD, KEA, PhosphoSite, SIGNOR, phosphoELM; PMID 1545828, 18452278, 20068231, 8248197, 9920881]; Rps6ka2 [HPRD, KEA, PhosphoSite, phosphoELM; PMID 1545828, 8248197, 9920881, 11585927]; Mapk1 [SIGNOR, dbPTM; PMID 16055710, 7588633]; Rps6ka4 [HPRD, PhosphoSite, SIGNOR, phosphoELM; PMID 22187936, 8248197]; Mapk3 [SIGNOR; PMID 16055710]; Mapk1 [SIGNOR; PMID 16055710]; Rps6ka1 [PhosphoSite, SIGNOR; PMID 8248197]; Prkaca [SIGNOR; PMID 1545828]; Rps6ka5 [HPRD, PhosphoSite, phosphoELM]; Rps6ka6 [HPRD, PhosphoSite, phosphoELM]; Rskr [HPRD, PhosphoSite, phosphoELM]
118. Phosphorylation at Ser374 by Mapk3 [HPRD, KEA, NCI-PID, PhosphoNetworks, PhosphoSite, SIGNOR, dbPTM, phosphoELM; PMID 18452278, 20068231, 8248197, 12134156, 12972619, 7588633]; Mapk1 [HPRD, KEA, NCI-PID, PhosphoNetworks, PhosphoSite, SIGNOR, dbPTM, phosphoELM; PMID 18452278, 20068231, 8248197, 12134156, 12972619, 7588633]; Rps6ka4 [SIGNOR; PMID 16055710]; Rps6ka1 [SIGNOR; PMID 16055710]; Rps6ka3 [KEA; PMID 12134156]; D4A5V8 [HPRD, KEA, PhosphoSite, phosphoELM; PMID 17570479]; Mapk1 [PhosphoSite]; Mapk7 [HPRD, PhosphoSite, phosphoELM]; Nlk [HPRD, PhosphoSite, phosphoELM]; Mapk6 [HPRD, PhosphoSite, phosphoELM]; A6KRD4 [HPRD, PhosphoSite, phosphoELM]; Mapk15 [HPRD, PhosphoSite, phosphoELM]; Mapk8 [HPRD, PhosphoSite, phosphoELM]; Nlkl1 [HPRD, PhosphoSite, phosphoELM]
119. Binding partners, no direction known: A0A0G2K331 [KEGG]; A6HIJ2 [KEGG]; A6HYX1 [SPIKE; PMID 20936779]; A6I0W4 [KEGG]; A6J8V5 [HPRD, Lit-BM-17; PMID 10497212]; A6JY46 [KEGG]; A6K0T7 [HINT, HuRI; PMID 33961781]; A6KRD4 [KEGG]; Atf2 [HINT, HPRD, HuRI, IntAct, Lit-BM-17, SPIKE; PMID 1827203, 18641343, 20102225, 20195357, 33961781, 16511568, 1828107, 23661758, 32296183, 25609649, 26186194]; Atf4 [DIP, HINT, IntAct, Lit-BM-17, SPIKE; PMID 1827203, 20102225, 23661758, 25241761, 16189514]; Atf7 [HINT, HPRD, IntAct; PMID 20102225, 33961781, 15867431]; Azi2 [KEGG]; Batf [HPRD, SPIKE; PMID 8570175, 16189514]; Calcr [KEGG]; Clgn [KEGG]; Crebbp [BioGRID, HINT, Lit-BM-17; PMID 10487758, 11782371, 16055710]; Ctso [KEGG]; Cxcl10 [KEGG]; Ddit3 [HINT, HPRD, IntAct, Lit-BM-17, SPIKE; PMID 10523647, 20102225, 29997244, 31467278, 37398436, 23661758, 32814053, 16189514]; Defb4 [KEGG]; Defb5 [KEGG]; Ep300 [BioGRID, HINT; PMID 19064921, 15286281, 21937452, 24069158]; Ets2 [Cui2007, Wang]; F7EW79 [HINT, HuRI; PMID 16123044]; F7F646 [KEGG]; F7F6U3 [HPRD, SPIKE; PMID 8628277, 16189514]; Fos [HINT, HPRD, Lit-BM-17, NetPath; PMID 7816143, 9642216, 9681824, 23661758, 25609649, 11134330, 18048365]; Il12rb1 [KEGG]; Itgb3 [KEGG]; Jund [CancerCellMap, Cui2007, HINT, HPRD, IntAct, Lit-BM-17, NetPath, SPIKE, Wang; PMID 12193410, 20102225, 20195357, 24029232, 26496610, 33961781, 15867431, 11431474, 25609649, 26186194]
120. Binding partners, no direction known: Lcn2 [KEGG]; Maf [BioGRID, HPRD, Lit-BM-17; PMID 21163924, 8108109, 23661758]; Mif [KEGG]; Mif [KEGG]; Mifl2 [KEGG]; Mitf [HPRD, SPIKE; PMID 9918847, 16189514]; Muc5b [KEGG]; Ncor2 [HINT, HPRD, Lit-BM-17; PMID 10777532, 20195357]; Nfatc3 [HPRD, Wang; PMID 9121455]; Osgepl1 [KEGG]; Rb1 [HPRD, SPIKE; PMID 8475068, 16189514]; Runx1 [HINT, HPRD; PMID 11274169, 11641401]; Runx2 [HINT, HPRD, KEGG, Lit-BM-17; PMID 11274169, 11641401]; S100a14 [KEGG]; S100a8 [KEGG]; S100a9 [KEGG]; Scyl1 [KEGG]; Sele [KEGG]; Slc31a1 [KEGG]; Smad3 [HPRD, Lit-BM-17, NetPath, SPIKE, Wang; PMID 9732876, 21829441]; Smarcd1 [HPRD, SPIKE; PMID 11053448, 16189514]; Smc3 [KEGG]; Tbp [DIP, HINT, HPRD, SPIKE; PMID 7685215, 8065335, 16713569]; Tsc22d3 [HPRD, SPIKE; PMID 11397794, 16189514]; Uggt1 [KEGG]